AGORA2 Clostridium ihumii AP5: Nucleotide interconversion
Organism: Clostridium ihumii AP5
48 reactions and 25 genes.

- 2,3-cyclic UMP(1-) + H2O -> 3-UMP(2-) + H+ in the cytosol. 2,3-Cyclic UMP 3-nucleotidohydrolase (EC 3.1.4.16), encoded by BN346_RS09890 or BN346_RS18425.
- 2,3-Cyclic CMP + H2O -> 3-cmp + H+ in the cytosol. 2,3-Cyclic CMP 3-nucleotidohydrolase (EC 3.1.4.16), encoded by BN346_RS18425 or BN346_RS09890.
- 2,3-Cyclic AMP + H2O -> 3-AMP(2-) + H+ in the cytosol. 2,3-Cyclic AMP 3-nucleotidohydrolase (EC 3.1.4.16), encoded by BN346_RS18425 or BN346_RS09890.
- 2,3-Cyclic GMP + H2O -> 3-GMP + H+ in the cytosol. 2,3-Cyclic GMP 3-nucleotidohydrolase (EC 3.1.4.16), encoded by BN346_RS18425 or BN346_RS09890.
- AMP + ATP <-> 2 ADP in the cytosol. Adenylate Kinase (EC 2.7.4.3), encoded by BN346_RS07395.
- AMP + triphosphate(5-) <-> ADP + Diphosphate in the cytosol. adenylate kinase (Inorganic triphosphate) (EC 2.7.4.3), encoded by BN346_RS07395.
- ATP -> 3,5-cyclic AMP(1-) + Diphosphate in the cytosol. Adenylate Cyclase (EC 4.6.1.1), encoded by BN346_RS03095 or BN346_RS03095.
- ADPribose + H2O -> AMP + 2 H+ + alpha-D-Ribose 5-phosphate in the cytosol. ADPribose Diphosphatase (EC 3.6.1.13), encoded by BN346_RS13625 or BN346_RS09125.
- L-aspartate + GTP + IMP -> N6-(1,2-Dicarboxyethyl)-AMP + GDP + 2 H+ + phosphate in the cytosol. Adenylosuccinate Synthase (EC 6.3.4.4), encoded by BN346_RS15475.
- H2O + adenosine 3,5-bismonophosphate(4-) -> AMP + phosphate in the cytosol. 3, 5-Bisphosphate Nucleotidase (EC 3.1.3.7, 3.1.3.97), no gene assigned.
- ATP + Cytidine -> ADP + CMP + H+ in the cytosol. ATPcytidine 5-Phosphotransferase (EC 2.7.1.213, 2.7.1.48), encoded by BN346_RS19370 or BN346_RS03055.
- Cytidine + GTP -> CMP + GDP + H+ in the cytosol. cytidine kinase (GTP) (EC 2.7.1.213, 2.7.1.48), encoded by BN346_RS19370 or BN346_RS03055.
- Cytidine + ITP(3-) -> CMP + H+ + IDP(3-) in the cytosol. ITPcytidine 5-phosphotransferase (EC 2.7.4.14), encoded by BN346_RS15560.
- ATP + CMP <-> ADP + CDP in the cytosol. Cytidylate Kinase (CMP) (EC 2.7.4.14, 2.7.4.25), encoded by BN346_RS15560.
- ATP + dCMP <-> ADP + dCDP in the cytosol. Cytidylate Kinase (dCMP) (EC 2.7.4.13, 2.7.4.14, 2.7.4.25), encoded by BN346_RS15560.
- ATP + Deoxyuridine -> ADP + dUMP + H+ in the cytosol. Deoxyuridine Kinase (ATP:Deoxyuridine) (EC 2.7.1.145, 2.7.1.21), encoded by BN346_RS00635.
- Deoxyuridine + phosphate <-> 2-Deoxy-D-ribose 1-phosphate + uracil in the cytosol. Deoxyuridine Phosphorylase (EC 2.4.2.1, 2.4.2.2, 2.4.2.3, 2.4.2.4), encoded by (BN346_RS16200 or BN346_RS13605) or BN346_RS13600.
- H2O + IMP + NAD+ -> H+ + NADH + Xanthosine 5-phosphate in the cytosol. IMP Dehydrogenase (EC 1.1.1.205), encoded by BN346_RS15610.
- ATP + L-glutamine + H2O + Xanthosine 5-phosphate -> AMP + L-glutamate + GMP + 2 H+ + Diphosphate in the cytosol. GMP Synthase (EC 6.3.5.2), encoded by BN346_RS15605.
- ATP + GMP <-> ADP + GDP in the cytosol. Guanylate Kinase (GMP:ATP) (EC 2.7.4.8), encoded by BN346_RS19245.
- dATP + GMP <-> dADP + GDP in the cytosol. guanylate kinase (GMPdATP) (EC 2.7.4.8), encoded by BN346_RS19245.
- ATP + dAMP(2-) <-> ADP + dADP in the cytosol. ATP:AMP Phosphotransferase Ec:2.7.4.11, encoded by BN346_RS07395.
- GMP + H2O -> Guanosine + phosphate in the cytosol. 5-Nucleotidase (GMP) (EC 3.1.3.5), encoded by BN346_RS18430.
- Guanosine + H2O -> Guanine + D-ribose in the cytosol. Guanosine ribohydrolase (EC 3.2.2.1), encoded by BN346_RS09675.
- H2O + Xanthosine 5-phosphate -> phosphate + xanthosine in the cytosol. 5-Nucleotidase (XMP) (EC 3.1.3.5), encoded by BN346_RS18430.
- phosphate + xanthosine <-> alpha-D-Ribose 1-phosphate + Xanthine in the cytosol. Purine-Nucleoside Phosphorylase (Xanthosine) (EC 2.4.2.-, 2.4.2.1), encoded by BN346_RS16200 or BN346_RS13605.
- Adenosine + phosphate <-> Adenine + alpha-D-Ribose 1-phosphate in the cytosol. Purine-Nucleoside Phosphorylase (Adenosine) (EC 2.4.2.1), encoded by BN346_RS16200 or BN346_RS13605.
- H2O + xanthosine -> D-ribose + Xanthine in the cytosol. Xanthosine hydrolase (EC 3.2.2.8), encoded by BN346_RS09675.
- H2O + Inosine -> Hypoxanthine + D-ribose in the cytosol. Inosine hydrolase (EC 3.2.2.8), encoded by BN346_RS09675.
- ATP + GDP <-> ADP + GTP in the cytosol. Nucleoside-Diphosphate Kinase (ATP:GDP) (EC 2.7.4.6), no gene assigned.
- ATP + UDP <-> ADP + UTP in the cytosol. Nucleoside-Diphosphate Kinase (ATP:UDP) (EC 2.7.4.6), no gene assigned.
- ATP + Ammonium + UTP -> ADP + CTP + 2 H+ + phosphate in the cytosol. CTP Synthase (NH3) (EC 6.3.4.2), encoded by BN346_RS00650.
- CTP + Reduced thioredoxin -> dCTP + H2O + Oxidized thioredoxin in the cytosol. ribonucleoside-triphosphate reductase (CTP) (EC 1.17.4.2), encoded by BN346_RS00825.
- Cytidine + UTP -> CMP + H+ + UDP in the cytosol. UTPcytidine 5-phosphotransferase (EC 2.7.1.48), encoded by BN346_RS19370 or BN346_RS03055.
- Reduced thioredoxin + UTP -> dUTP + H2O + Oxidized thioredoxin in the cytosol. ribonucleoside-triphosphate reductase (UTP) (EC 1.17.4.2), encoded by BN346_RS00825.
- AMP + H2O -> Adenosine + phosphate in the cytosol. 5-Nucleotidase (AMP) (EC 3.1.3.5), encoded by BN346_RS18430.
- ATP + Reduced thioredoxin -> dATP + H2O + Oxidized thioredoxin in the cytosol. ribonucleoside-triphosphate reductase (ATP) (EC 1.17.4.2), encoded by BN346_RS00825.
- GTP + Reduced thioredoxin -> dGTP + H2O + Oxidized thioredoxin in the cytosol. ribonucleoside-triphosphate reductase (GTP) (EC 1.17.4.2), encoded by BN346_RS00825.
- ATP + Thymidine -> ADP + dTMP + H+ in the cytosol. Thymidine Kinase (ATP:Thymidine) (EC 2.7.1.145, 2.7.1.21), encoded by BN346_RS00635.
- ATP + dTMP -> ADP + dTDP in the cytosol. DTMP Kinase (EC 2.7.4.12, 2.7.4.13, 2.7.4.9), encoded by BN346_RS01135.
- ATP + dTDP <-> ADP + dTTP in the cytosol. Nucleoside-Diphosphate Kinase (ATP:dTDP) (EC 2.7.4.6), no gene assigned.
- ATP + UMP <-> ADP + UDP in the cytosol. UMP Kinase (EC 2.7.4.14, 2.7.4.22, 2.7.4.4), no gene assigned.
- 2-deoxyadenosine + H2O + H+ -> Deoxyinosine + Ammonium in the cytosol. Deoxyadenosine Deaminase (EC 3.5.4.4), encoded by BN346_RS06560 or BN346_RS13300.
- ATP + 2-deoxyadenosine -> ADP + dAMP(2-) + H+ in the cytosol. Deoxyadenosine Kinase (EC 2.7.1.145, 2.7.1.74, 2.7.1.76), encoded by BN346_RS06300 and BN346_RS06300.
- dAMP(2-) + H2O -> 2-deoxyadenosine + phosphate in the cytosol. 5-Nucleotidase (dAMP) (EC 3.1.3.5, 3.1.3.89), encoded by BN346_RS18430.
- ATP + dGMP <-> ADP + dGDP in the cytosol. Deoxyguanylate Kinase (dGMP:ATP) (EC 2.7.4.12, 2.7.4.13, 2.7.4.8), encoded by BN346_RS19245.
- dGMP + H2O -> Deoxyguanosine + phosphate in the cytosol. 5-Nucleotidase (dGMP) (EC 3.1.3.5, 3.1.3.89), encoded by BN346_RS18430.
- ATP + Deoxyguanosine -> ADP + dGMP + H+ in the cytosol. ATP:Deoxyguanosine 5-Phosphotransferase (EC 2.7.1.113), encoded by BN346_RS06300 and BN346_RS06300.

Genes: BN346_RS09890, BN346_RS18425, BN346_RS07395, BN346_RS03095, BN346_RS13625, BN346_RS09125, BN346_RS15475, BN346_RS00650, BN346_RS19370, BN346_RS03055, BN346_RS15560, BN346_RS06560, BN346_RS13300, BN346_RS06300, BN346_RS19245, BN346_RS01135, BN346_RS00635, BN346_RS16200, BN346_RS13605, BN346_RS13600, BN346_RS15605, BN346_RS09675, BN346_RS15610, BN346_RS18430, BN346_RS00825